Thiamine diphosphate biosynthesis in Pestalotiopsis fici W106-1

Class: Cofactor biosynthesis. Proteins placed by automatic annotation (unreviewed entries).

Sub-pathway: thiamine diphosphate from thiamine
Step 1 of 1: thiamine diphosphokinase (EC 2.7.6.2). Genes: PFICI_12804 (W3WPN2)
  thiamine + ATP = thiamine diphosphate + AMP + H(+) [RHEA:11576]

Sub-pathway: thiamine phosphate from 4-amino-2-methyl-5-diphosphomethylpyrimidine and 4-methyl-5-(2-phosphoethyl)-thiazole
Step 1 of 1: thiamine phosphate synthase (EC 2.5.1.3); hydroxyethylthiazole kinase (EC 2.7.1.50). Genes: PFICI_02731 (W3XHK8)
  2-(2-carboxy-4-methylthiazol-5-yl)ethyl phosphate + 4-amino-2-methyl-5-(diphosphooxymethyl)pyrimidine + 2 H(+) = thiamine phosphate + CO2 + diphosphate [RHEA:47848]
  4-methyl-5-(2-phosphooxyethyl)-thiazole + 4-amino-2-methyl-5-(diphosphooxymethyl)pyrimidine + H(+) = thiamine phosphate + diphosphate [RHEA:22328]
  2-[(2R,5Z)-2-carboxy-4-methylthiazol-5(2H)-ylidene]ethyl phosphate + 4-amino-2-methyl-5-(diphosphooxymethyl)pyrimidine + 2 H(+) = thiamine phosphate + CO2 + diphosphate [RHEA:47844]
  5-(2-hydroxyethyl)-4-methylthiazole + ATP = 4-methyl-5-(2-phosphooxyethyl)-thiazole + ADP + H(+) [RHEA:24212]

Not placed at a step:
Member. Genes: PFICI_09961 (W3WVQ6)
  N(6)-(pyridoxal phosphate)-L-lysyl-[4-amino-5-hydroxymethyl-2-methylpyrimidine phosphate synthase] + L-histidyl-[4-amino-5-hydroxymethyl-2-methylpyrimidine phosphate synthase] + 2 Fe(3+) + 4 H2O = L-lysyl-[4-amino-5-hydroxymethyl-2-methylpyrimidine phosphate synthase] + (2S)-2-amino-5-hydroxy-4-oxopentanoyl-[4-amino-5-hydroxymethyl-2-methylpyrimidine phosphate synthase] + 4-amino-2-methyl-5-(phosphooxymethyl)pyrimidine + 3-oxopropanoate + 2 Fe(2+) + 2 H(+) [RHEA:65756]
